GDP-L-fucose biosynthesis via de novo pathway in Heligmosomoides polygyrus

Class: Nucleotide-sugar biosynthesis. Proteins placed by automatic annotation (unreviewed entries).

Other members. Genes: A0A183FTT5, A0A183GBI6, A0A8L8KQK6
